Organism: Pseudocitrobacter corydidari, genome GCF_021172065.1 (Gammaproteobacteria); 9 of 9 orthologous groups of one pathway present.

- LpxA, Acyl-[acyl carrier protein]--UDP-N-acetylglucosamine O-acyltransferase (COG1043; EC 2.3.1.129): G163CM_RS13600 (WP_231825327.1, 262 aa)
  a (3R)-hydroxyacyl-[ACP] + UDP-N-acetyl-alpha-D-glucosamine = a UDP-3-O-[(3R)-3-hydroxyacyl]-N-acetyl-alpha-D-glucosamine + holo-[ACP]
- LpxC, UDP-3-O-acyl-N-acetylglucosamine deacetylase (COG0774; EC 3.5.1.108): G163CM_RS14030 (WP_015965915.1, 305 aa)
  a UDP-3-O-[(3R)-3-hydroxyacyl]-N-acetyl-alpha-D-glucosamine + H2O = a UDP-3-O-[(3R)-3-hydroxyacyl]-alpha-D-glucosamine + acetate
- LpxD, UDP-3-O-[3-hydroxymyristoyl] glucosamine N-acyltransferase (COG1044; EC 2.3.1.191): G163CM_RS13610 (WP_231825328.1, 341 aa)
  a UDP-3-O-[(3R)-3-hydroxyacyl]-alpha-D-glucosamine + a (3R)-hydroxyacyl-[ACP] = a UDP-2-N,3-O-bis[(3R)-3-hydroxyacyl]-alpha-D-glucosamine + holo-[ACP] + H(+)
- LpxB, Lipid A disaccharide synthetase (COG0763; EC 2.4.1.182): G163CM_RS13595 (WP_015965834.1, 382 aa)
  a lipid X + a UDP-2-N,3-O-bis[(3R)-3-hydroxyacyl]-alpha-D-glucosamine = a lipid A disaccharide + UDP + H(+)
- LpxK, Tetraacyldisaccharide-1-P 4'-kinase (Lipid A 4'-kinase) (COG1663; EC 2.7.1.130): G163CM_RS09415 (WP_231827828.1, 326 aa)
  a lipid A disaccharide + ATP = a lipid IVA + ADP + H(+)
- KdsA, 3-deoxy-D-manno-octulosonic acid (KDO) 8-phosphate synthase (COG2877; EC 2.5.1.55): G163CM_RS04615 (WP_015964131.1, 284 aa)
  D-arabinose 5-phosphate + phosphoenolpyruvate + H2O = 3-deoxy-alpha-D-manno-2-octulosonate-8-phosphate + phosphate
- KdsB, CMP-2-keto-3-deoxyoctulosonic acid synthetase (COG1212; EC 2.7.7.38): G163CM_RS09400 (WP_231827826.1, 248 aa)
  3-deoxy-alpha-D-manno-oct-2-ulosonate + CTP = CMP-3-deoxy-beta-D-manno-octulosonate + diphosphate
- KdtA, 3-deoxy-D-manno-octulosonic-acid transferase (COG1519; EC 2.4.99.12;EC 2.4.99.13): G163CM_RS18515 (WP_231825904.1, 425 aa)
  a lipid IVA + CMP-3-deoxy-beta-D-manno-octulosonate = an alpha-Kdo-(2->6)-lipid IVA + CMP + H(+); an alpha-Kdo-(2->6)-lipid IVA + CMP-3-deoxy-beta-D-manno-octulosonate = an alpha-Kdo-(2->4)-alpha-Kdo-(2->6)-lipid IVA + CMP + H(+)
- LpxP, Palmitoleoyl-ACP: Kdo2-lipid-IV acyltransferase (COG1560; EC 2.3.1.242): G163CM_RS04130 (WP_231827013.1, 322 aa), G163CM_RS04205 (WP_231827022.1, 310 aa), G163CM_RS08350 (WP_231827681.1, 306 aa)
  (9Z)-hexadecenoyl-[ACP] + alpha-Kdo-(2->4)-alpha-Kdo-(2->6)-lipid IVA (E. coli) = (9Z)-hexadecenoyl-(Kdo)2-lipid IVA (E. coli) + holo-[ACP]

Pathway or system: Lipid A biosynthesis.
